L-phenylalanine biosynthesis in Limnobaculum zhutongyuii

Class: Amino-acid biosynthesis. Proteins placed by automatic annotation (unreviewed entries).

Sub-pathway: phenylpyruvate from prephenate
Step 1 of 1: prephenate dehydratase (EC 4.2.1.51); chorismate mutase (EC 5.4.99.5). Genes: pheA (EKN56_17340, A0A411WP73)
  prephenate + H(+) = 3-phenylpyruvate + CO2 + H2O [RHEA:21648]
  chorismate = prephenate [RHEA:13897]
